Pathway: Glyoxylate and dicarboxylate metabolism - Rickettsia rhipicephali
KEGG pathway rre00630
Organism: Rickettsia rhipicephali (Prokaryotes > Bacteria > Alphaproteobacteria > Rickettsia)
Genes are placed on KEGG's reference pathway by orthology. The organism may not use every step.
Class: Metabolism > Carbohydrate metabolism

Glyoxylate cycle (module M00012, partly present):
1) Acetyl-CoA + Oxaloacetate <=> Citrate. Citrate + CoA <=> Acetyl-CoA + H2O + Oxaloacetate (R00351, EC 2.3.3.1). Catalysed by citrate synthase: gltA (MCC_00125).
2) Citrate <=> cis-Aconitate. Citrate <=> cis-Aconitate + H2O (R01325, EC 4.2.1.3). Catalysed by aconitate hydratase A / 2-methylisocitrate dehydratase: MCC_07340.
3) cis-Aconitate <=> Isocitrate. Isocitrate <=> cis-Aconitate + H2O (R01900, EC 4.2.1.3). Catalysed by aconitate hydratase A / 2-methylisocitrate dehydratase: MCC_07340.
4) Isocitrate => Glyoxylate. Reaction R00479. No gene is listed for this step.
5) Acetyl-CoA + Glyoxylate => (S)-Malate. Reaction R00472 or R00473 then R10612. No gene is listed for this step.
6) (S)-Malate <=> Oxaloacetate. (S)-Malate + NAD+ <=> Oxaloacetate + NADH + H+ (R00342, EC 1.1.1.37). Catalysed by malate dehydrogenase: MCC_03470.

Further reactions:
  Propanoyl-CoA => (S)-Methylmalonyl-CoA. ATP + Propanoyl-CoA + HCO3- <=> ADP + Orthophosphate + (S)-Methylmalonyl-CoA (R01859, EC 6.4.1.3). Catalysed by propionyl-CoA carboxylase alpha subunit: MCC_05915; propionyl-CoA carboxylase beta subunit: MCC_05920.
  Glycine => L-Serine. 5,10-Methylenetetrahydrofolate + Glycine + H2O <=> Tetrahydrofolate + L-Serine (R00945, EC 2.1.2.1). Catalysed by glycine hydroxymethyltransferase: glyA (MCC_06910).
  L-Glutamate => L-Glutamine. ATP + L-Glutamate + Ammonia <=> ADP + Orthophosphate + L-Glutamine (R00253, EC 6.3.1.2). Catalysed by glutamine synthetase: MCC_04315.
